# Lysine biosynthesis - Chryseobacterium joostei
KEGG pathway cjt00300
Organism: Chryseobacterium joostei (Prokaryotes > Bacteria > Bacteroidota > Chryseobacterium)
The steps and any description are KEGG's general ones. This genome's genes are matched to them by orthology.
Class: Metabolism > Amino acid metabolism

[Lysine biosynthesis, succinyl-DAP pathway, aspartate => lysine (module M00016, partly present)]
Step 1: L-Aspartate => 4-Phospho-L-aspartate. ATP + L-Aspartate <=> ADP + 4-Phospho-L-aspartate (R00480, EC 2.7.2.4). Catalysed by aspartate kinase: EG359_08365; bifunctional aspartokinase / homoserine dehydrogenase 1: EG359_10835, EG359_17195.
Step 2: 4-Phospho-L-aspartate => L-Aspartate 4-semialdehyde. L-Aspartate 4-semialdehyde + Orthophosphate + NADP+ <=> 4-Phospho-L-aspartate + NADPH + H+ (R02291, EC 1.2.1.11). Catalysed by aspartate-semialdehyde dehydrogenase: EG359_16020.
Step 3: L-Aspartate 4-semialdehyde => (2S,4S)-4-Hydroxy-2,3,4,5-tetrahydrodipicolinate. L-Aspartate 4-semialdehyde + Pyruvate <=> (2S,4S)-4-Hydroxy-2,3,4,5-tetrahydrodipicolinate + H2O (R10147, EC 4.3.3.7). Catalysed by 4-hydroxy-tetrahydrodipicolinate synthase: EG359_02980, EG359_18990.
Step 4: (2S,4S)-4-Hydroxy-2,3,4,5-tetrahydrodipicolinate => 2,3,4,5-Tetrahydrodipicolinate. 2,3,4,5-Tetrahydrodipicolinate + NAD+ + H2O <=> (2S,4S)-4-Hydroxy-2,3,4,5-tetrahydrodipicolinate + NADH + H+ (R04198, EC 1.17.1.8). Catalysed by 4-hydroxy-tetrahydrodipicolinate reductase: dapB (EG359_20375). Alternatively: 2,3,4,5-Tetrahydrodipicolinate + NADP+ + H2O <=> (2S,4S)-4-Hydroxy-2,3,4,5-tetrahydrodipicolinate + NADPH + H+ (R04199, EC 1.17.1.8). Catalysed by 4-hydroxy-tetrahydrodipicolinate reductase: dapB.
Step 5: 2,3,4,5-Tetrahydrodipicolinate => N-Succinyl-2-L-amino-6-oxoheptanedioate. Succinyl-CoA + 2,3,4,5-Tetrahydrodipicolinate + H2O <=> CoA + N-Succinyl-2-L-amino-6-oxoheptanedioate (R04365, EC 2.3.1.117). Catalysed by 2,3,4,5-tetrahydropyridine-2,6-dicarboxylate N-succinyltransferase: EG359_02530.
Step 6: N-Succinyl-2-L-amino-6-oxoheptanedioate <=> N-Succinyl-LL-2,6-diaminoheptanedioate. N-Succinyl-LL-2,6-diaminoheptanedioate + 2-Oxoglutarate <=> N-Succinyl-2-L-amino-6-oxoheptanedioate + L-Glutamate (R04475, EC 2.6.1.17). Catalysed by acetylornithine/N-succinyldiaminopimelate aminotransferase: EG359_00425, EG359_09915.
Step 7: N-Succinyl-LL-2,6-diaminoheptanedioate => LL-2,6-Diaminoheptanedioate. Reaction R02734. No gene is listed for this step.
Step 8: LL-2,6-Diaminoheptanedioate <=> meso-2,6-Diaminoheptanedioate (R02735, EC 5.1.1.7). Catalysed by diaminopimelate epimerase: EG359_00270.
Step 9: meso-2,6-Diaminoheptanedioate => L-Lysine. meso-2,6-Diaminoheptanedioate <=> L-Lysine + CO2 (R00451, EC 4.1.1.20). Catalysed by diaminopimelate decarboxylase: lysA (EG359_13830).

[Further reactions]
meso-2,6-Diaminoheptanedioate => UDP-N-acetylmuramoyl-L-alanyl-gamma-D-glutamyl-meso-2,6-diaminopimelate. ATP + UDP-N-acetylmuramoyl-L-alanyl-D-glutamate + meso-2,6-Diaminoheptanedioate <=> ADP + Orthophosphate + UDP-N-acetylmuramoyl-L-alanyl-gamma-D-glutamyl-meso-2,6-diaminopimelate (R02788, EC 6.3.2.13). Catalysed by UDP-N-acetylmuramoyl-L-alanyl-D-glutamate--2,6-diaminopimelate ligase: EG359_14235.
UDP-N-acetylmuramoyl-L-alanyl-gamma-D-glutamyl-meso-2,6-diaminopimelate => UDP-N-acetylmuramoyl-L-alanyl-D-glutamyl-6-carboxy-L-lysyl-D-alanyl-D-alanine. ATP + UDP-N-acetylmuramoyl-L-alanyl-gamma-D-glutamyl-meso-2,6-diaminopimelate + D-Alanyl-D-alanine <=> ADP + Orthophosphate + UDP-N-acetylmuramoyl-L-alanyl-D-glutamyl-6-carboxy-L-lysyl-D-alanyl-D-alanine (R04617, EC 6.3.2.10). Catalysed by Alr-MurF fusion protein: EG359_14710; UDP-N-acetylmuramoyl-tripeptide--D-alanyl-D-alanine ligase: murF (EG359_07990).
L-Homoserine <=> L-Aspartate 4-semialdehyde. L-Homoserine + NAD+ <=> L-Aspartate 4-semialdehyde + NADH + H+ (R01773, EC 1.1.1.3). Catalysed by bifunctional aspartokinase / homoserine dehydrogenase 1: EG359_10835, EG359_17195.
L-Homoserine <=> L-Aspartate 4-semialdehyde. L-Homoserine + NADP+ <=> L-Aspartate 4-semialdehyde + NADPH + H+ (R01775, EC 1.1.1.3). Catalysed by bifunctional aspartokinase / homoserine dehydrogenase 1: EG359_10835, EG359_17195.

[Compounds on the reference map, across all species]
Acetyl-CoA; 2-Oxoglutarate; L-Lysine; L-Aspartate; L-Homoserine; 2-Oxoadipate; L-Aspartate 4-semialdehyde; N6-(L-1,3-Dicarboxypropyl)-L-lysine; LL-2,6-Diaminoheptanedioate; meso-2,6-Diaminoheptanedioate; L-2-Aminoadipate; (R)-2-Hydroxybutane-1,2,4-tricarboxylate; 4-Phospho-L-aspartate; L-2-Amino-6-oxoheptanedioate; 2,3,4,5-Tetrahydrodipicolinate; (Z)-But-1-ene-1,2,4-tricarboxylate; L-2-Aminoadipate 6-semialdehyde; N6-Acetyl-LL-2,6-diaminoheptanedioate; N-Succinyl-LL-2,6-diaminoheptanedioate; N-Succinyl-2-L-amino-6-oxoheptanedioate; UDP-N-acetylmuramoyl-L-alanyl-gamma-D-glutamyl-meso-2,6-diaminopimelate; UDP-N-acetylmuramoyl-L-alanyl-D-glutamyl-6-carboxy-L-lysyl-D-alanyl-D-alanine; alpha-Aminoadipoyl-S-acyl enzyme; N-Acetyl-L-2-amino-6-oxopimelate; L-2-Aminoadipate adenylate; Homoisocitrate; L-Pyrrolysine; LysW-gamma-L-alpha-aminoadipate; LysW-gamma-L-alpha-aminoadipyl 6-phosphate; LysW-gamma-L-alpha-aminoadipate 6-semialdehyde; LysW-gamma-L-lysine; (2S,4S)-4-Hydroxy-2,3,4,5-tetrahydrodipicolinate; (2R,3R)-3-Methylornithine; (2R,3R)-3-Methylornithinyl-N6-lysine; (2R,3R)-3-Methylglutamyl-5-semialdehyde-N6-lysine

[Related pathways]
Glycolysis / Gluconeogenesis; Citrate cycle (TCA cycle); Alanine, aspartate and glutamate metabolism; Glycine, serine and threonine metabolism; Lysine degradation; Peptidoglycan biosynthesis; Pyruvate metabolism
